MapMan bin: Lipid metabolism > fatty acid biosynthesis > citrate shuttle > ATP-dependent citrate lyase heterodimer > alpha chain
Species: Lactuca sativa
Database: MapMan bin assignment (PLAZA 5.0)
Identifier: 5.1.1.2.1
Parent bin: Lipid metabolism > fatty acid biosynthesis > citrate shuttle > ATP-dependent citrate lyase heterodimer

Genes assigned to this bin (3):
- Lsat_1_v5_gn_3_28540
- Lsat_1_v5_gn_4_5241
- Lsat_1_v5_gn_9_78860
